Organism: Fibrisoma montanum. Proteins placed by automatic annotation (unreviewed entries).

Other members. Genes: lspA (DYU11_03540, A0A418MIZ7)

Pathway: lipoprotein biosynthesis (signal peptide cleavage) (protein modification) in Fibrisoma montanum.
